Malonyl-CoA biosynthesis in Pigmentiphaga aceris

Class: Lipid metabolism. Proteins placed by automatic annotation (unreviewed entries).

Sub-pathway: malonyl-CoA from acetyl-CoA
Step 1 of 1: biotin carboxylase (EC 6.3.4.14). Genes: accC (FXN63_03840, A0A5C0ATS1)
  N(6)-biotinyl-L-lysyl-[protein] + hydrogencarbonate + ATP = N(6)-carboxybiotinyl-L-lysyl-[protein] + ADP + phosphate + H(+) [RHEA:13501]
Step 1 of 1: acetyl-CoA carboxytransferase (EC 2.1.3.15). Genes: accA (FXN63_07085, A0A5C0AXR6), accD (FXN63_14805, A0A5C0AZD7)
  N(6)-carboxybiotinyl-L-lysyl-[protein] + acetyl-CoA = N(6)-biotinyl-L-lysyl-[protein] + malonyl-CoA [RHEA:54728]
